AMP biosynthesis via de novo pathway in Rubneribacter badeniensis

Class: Purine metabolism. Proteins placed by automatic annotation (unreviewed entries).

Sub-pathway: AMP from IMP
Step 1 of 2: adenylosuccinate synthase (EC 6.3.4.4). Genes: purA (C2L80_08210, A0A2K2U472)
  IMP + L-aspartate + GTP = N(6)-(1,2-dicarboxyethyl)-AMP + GDP + phosphate + 2 H(+) [RHEA:15753]
Step 2 of 2: adenylosuccinate lyase (EC 4.3.2.2). Genes: C2L80_12765 (A0A2K2U1W5)
  (2S)-2-[5-amino-1-(5-phospho-beta-D-ribosyl)imidazole-4-carboxamido]succinate = 5-amino-1-(5-phospho-beta-D-ribosyl)imidazole-4-carboxamide + fumarate [RHEA:23920]
  N(6)-(1,2-dicarboxyethyl)-AMP = fumarate + AMP [RHEA:16853]
